Gut microbiome atlas model msp_0355: Galactose metabolism
Organism: unclassified Bacteroides (metagenomic species pangenome msp_0355)
20 reactions.
The model file names no subsystems; reactions are grouped by the subsystem or pathway that their identifiers have in BiGG, VMH, KEGG or MetaCyc, so a group may be only a fragment of its pathway.

reaction | equation | compartment | EC | gene rule | PMID
rxn00214: UDPglucose 4-epimerase | UDP-glucose <=> UDP-galactose | cytosol | 5.1.3.2 | - | -
rxn00358: UDP-D-galactopyranose furanomutase | UDP-galactose <=> UDP-D-galacto-1,4-furanose | cytosol | 5.4.99.9 | - | -
rxn00819: Galactosylglycerol galactohydrolase | H2O + Galactosylglycerol => Glycerol + Galactose | cytosol | 3.2.1.22 | - | -
rxn00808: ATP:D-galactose 1-phosphotransferase | ATP + Galactose => ADP + D-Galactose 1-phosphate | cytosol | 2.7.1.6 | - | -
rxn00814: D-Galactose:oxygen 6-oxidoreductase | H2O + O2 + Galactose => H2O2 + H+ + D-Galactonate | cytosol | 1.1.3.9 | - | -
rxn11551: D-Galactose:NAD+ 1-oxidoreductase | NADH + H+ + Galactose <=> NAD + Dulcose | cytosol | 1.1.1.21 | - | -
rxn06934: Protein-N(pai)-phosphohistidine:sugar N(pai)-phosphotransferase | H+ + Dulcose + Protein N-pros-phosphohistidine => Galactitol 1-phosphate + Protein histidine | cytosol | 2.7.1.69 | - | -
rxn11552: D-Galactose:NADP+ 1-oxidoreductase | NADPH + H+ + Galactose <=> NADP + Dulcose | cytosol | 1.1.1.21 | - | -
rxn00890: 1-alpha-D-Galactosyl-myo-inositol galactohydrolase | H2O + Galactinol => Galactose + L-Inositol | cytosol | 3.2.1.22 | - | -
rxn00977: Epimelibiose galactohydrolase | H2O + Epimelibiose => Galactose + D-Mannose | cytosol | 3.2.1.22 | - | -
rxn02093: Melibiitol galactohydrolase | H2O + Melibiitol => Galactose + Sorbitol | cytosol | 3.2.1.22 | - | -
rxn02314: ATP:D-tagatose-6-phosphate 1-phosphotransferase | ATP + D-Tagatose 6-phosphate => ADP + D-Tagatose 1,6-biphosphate | cytosol | 2.7.1.11, 2.7.1.144, 2.7.1.145, 2.7.1.56 | - | -
rxn02317: ITP:D-Tagatose 6-phosphate 1-phosphotransferase | ITP + D-Tagatose 6-phosphate <=> IDP + D-Tagatose 1,6-biphosphate | cytosol | 2.7.1.11 | - | -
rxn02315: CTP:D-Tagatose 6-phosphate 1-phosphotransferase | CTP + D-Tagatose 6-phosphate => CDP + D-Tagatose 1,6-biphosphate | cytosol | 2.7.1.11 | - | -
rxn02316: UTP:D-Tagatose 6-phosphate 1-phosphotransferase | UTP + D-Tagatose 6-phosphate => UDP + D-Tagatose 1,6-biphosphate | cytosol | 2.7.1.11 | - | -
rxn02596: a-galactosidase (stachyose) | H2O + Stachyose => Galactose + Melitose | cytosol | 3.2.1.22 | - | -
rxn00818: Raffinose galactohydrolase | H2O + Melitose => Sucrose + Galactose | cytosol | 3.2.1.22 | - | -
rxn00575: alpha-D-Glucoside glucohydrolase | H2O + Sucrose => D-Glucose + D-Fructose | cytosol | 3.2.1.20, 3.2.1.26, 3.2.1.48 | - | -
rxn03838 | H2O + Manninotriose => Galactose + Melibiose | cytosol | 3.2.1.22 | - | -
rxn00817: alpha-D-Glucoside glucohydrolase | H2O + Melibiose => D-Glucose + Galactose | cytosol | 3.2.1.20, 3.2.1.22 | - | -